# Protein modification > phosphorylation > protein kinase (SCY1)

Organism: Oryza alta
Source: MapMan bin assignment (PLAZA 5.0)

Genes assigned to this bin (2):
- GWHGAZTO056190
- GWHGAZTO003848

Identifier: 18.4.15
Parent bin: Protein modification > phosphorylation
